One subsystem of EMBL GEMs Acholeplasma brassicae O502, a genome-scale metabolic model of Acholeplasma brassicae O502: 9 reactions and 4 genes.
The model file names no subsystems; reactions are grouped by the subsystem or pathway that their identifiers have in BiGG, VMH, KEGG or MetaCyc, so a group may be only a fragment of its pathway.

- L-Aspartate + ATP + L-Citrulline -> AMP + N(omega)-(L-Arginino)succinate + H+ + Diphosphate in the cytosol. Argininosuccinate synthase (EC 6.3.4.5), encoded by WP_030005101.1.
- N(omega)-(L-Arginino)succinate <-> L-Arginine + Fumarate in the cytosol. Argininosuccinate lyase (EC 4.3.2.1), no gene assigned.
- L-Arginine + H+ -> Agmatine + CO2 in the cytosol. Arginine decarboxylase (EC 4.1.1.19), encoded by WP_030004440.1.
- Agmatine + H2O -> Putrescine + Urea in the cytosol. Agmatinase (EC 3.5.3.11), encoded by WP_030004441.1.
- H+ + Ornithine -> CO2 + Putrescine in the cytosol. Ornithine Decarboxylase (EC 4.1.1.17), encoded by WP_030004440.1.
- 2-Oxoglutarate + Ornithine -> L-Glutamate + L-Glutamate 5-semialdehyde in the cytosol. Ornithine transaminase (EC 2.6.1.13), no gene assigned.
- L-Glutamate 5-semialdehyde -> 1-Pyrroline-5-carboxylate + H+ + H2O in the cytosol. L-glutamate 5-semialdehyde dehydratase (spontaneous), spontaneous (no gene).
- 1-Pyrroline-5-carboxylate + 2 H+ + NADPH -> NADP+ + L-Proline in the cytosol. Pyrroline-5-carboxylate reductase (EC 1.5.1.2), encoded by WP_052591400.1.
- 1-Pyrroline-5-carboxylate + 2 H+ + NADH -> NAD+ + L-Proline in the cytosol. Pyrroline-5-carboxylate reductase(nadh) (EC 1.5.99.8), encoded by WP_052591400.1.

Genes: WP_030004441.1, WP_030004440.1, WP_030005101.1, WP_052591400.1

Subsystem: Arginine and proline metabolism